L-histidine biosynthesis in Capronia epimyces CBS 606.96

Class: Amino-acid biosynthesis. Proteins placed by automatic annotation (unreviewed entries).

Sub-pathway: L-histidine from 5-phospho-alpha-D-ribose 1-diphosphate
Step 1 of 9: ATP phosphoribosyltransferase (EC 2.4.2.17). Genes: A1O3_08707 (W9XQE9)
  1-(5-phospho-beta-D-ribosyl)-ATP + diphosphate = 5-phospho-alpha-D-ribose 1-diphosphate + ATP [RHEA:18473]
Step 3 of 9: phosphoribosyl-AMP cyclohydrolase (EC 3.5.4.19); phosphoribosyl-ATP diphosphatase (EC 3.6.1.31); histidinol dehydrogenase (EC 1.1.1.23). Genes: A1O3_04120 (W9YD22)
  1-(5-phospho-beta-D-ribosyl)-5'-AMP + H2O = 1-(5-phospho-beta-D-ribosyl)-5-[(5-phospho-beta-D-ribosylamino)methylideneamino]imidazole-4-carboxamide [RHEA:20049]
  1-(5-phospho-beta-D-ribosyl)-ATP + H2O = 1-(5-phospho-beta-D-ribosyl)-5'-AMP + diphosphate + H(+) [RHEA:22828]
  L-histidinol + 2 NAD(+) + H2O = L-histidine + 2 NADH + 3 H(+) [RHEA:20641]
Step 4 of 9: 1-(5-phosphoribosyl)-5-[(5-phosphoribosylamino)methylideneamino]imidazole-4-carboxamide isomerase (EC 5.3.1.16). Genes: A1O3_08051 (W9XHQ2)
  1-(5-phospho-beta-D-ribosyl)-5-[(5-phospho-beta-D-ribosylamino)methylideneamino]imidazole-4-carboxamide = 5-[(5-phospho-1-deoxy-D-ribulos-1-ylimino)methylamino]-1-(5-phospho-beta-D-ribosyl)imidazole-4-carboxamide [RHEA:15469]
Step 5 of 9: imidazole glycerol-phosphate synthase (EC 4.3.2.10); glutaminase (EC 3.5.1.2). Genes: A1O3_02658 (W9YK14)
  5-[(5-phospho-1-deoxy-D-ribulos-1-ylimino)methylamino]-1-(5-phospho-beta-D-ribosyl)imidazole-4-carboxamide + L-glutamine = D-erythro-1-(imidazol-4-yl)glycerol 3-phosphate + 5-amino-1-(5-phospho-beta-D-ribosyl)imidazole-4-carboxamide + L-glutamate + H(+) [RHEA:24793]
  L-glutamine + H2O = L-glutamate + NH4(+) [RHEA:15889]
Step 6 of 9: imidazoleglycerol-phosphate dehydratase (EC 4.2.1.19). Genes: A1O3_07997 (W9YBG8)
  D-erythro-1-(imidazol-4-yl)glycerol 3-phosphate = 3-(imidazol-4-yl)-2-oxopropyl phosphate + H2O [RHEA:11040]
Step 8 of 9: histidinol-phosphatase (EC 3.1.3.15). Genes: A1O3_07121 (W9XV37)
  L-histidinol phosphate + H2O = L-histidinol + phosphate [RHEA:14465]
